Rhodococcus sp. NJ-530

Carbohydrate-active enzymes of this genome, by CAZy family (locus or protein name [GenBank protein]).
Taxonomy ID: 2490853
Lineage: cellular organisms; Bacteria; Bacillati; Actinomycetota; Actinomycetes; Mycobacteriales; Nocardiaceae; Rhodococcus; unclassified Rhodococcus (in: high G+C Gram-positive bacteria)
Glycoside Hydrolases (GH) in 39 proteins; GlycosylTransferases (GT) in 56 proteins; Carbohydrate Esterases (CE) in 9 proteins; Carbohydrate-Binding Modules (CBM) in 8 proteins

GH1 (2): EHW12_14025 [AZI62170.1]; EHW12_16645 [AZI65168.1]
GH2 (1): EHW12_21350 [AZI63414.1]
GH3 (2): EHW12_05290 [AZI60599.1]; EHW12_18735 [AZI62975.1]
GH5 (1): EHW12_13090 [AZI61999.1]
GH13 (3): EHW12_16900 (TreY) [AZI62653.1]; EHW12_19230 [AZI63057.1]; EHW12_18835 [AZI62990.1]
GH15 (2): EHW12_03670 (OtsB) [AZI60313.1]; EHW12_18480 [AZI62929.1]
GH23 (2): EHW12_30340 [AZI65419.1]; EHW12_30490 [AZI65454.1]
GH25 (1): EHW12_29575 [AZI64885.1]
GH39 (2): EHW12_21310 [AZI63406.1]; EHW12_21315 [AZI63407.1]
GH43 (1): EHW12_01330 [AZI64971.1]
GH57 (1): EHW12_11495 [AZI65103.1]
GH63 (1): EHW12_29580 [AZI64886.1]
GH76 (1): EHW12_06910 [AZI60890.1]
GH183 (3): EHW12_27085 [AZI64441.1]; EHW12_27125 [AZI64448.1]; EHW12_19000 [AZI65200.1]
GH184 (2): EHW12_32690 [AZI65844.1]; EHW12_17680 [AZI62793.1]
GHnc (9): EHW12_21265 [AZI63400.1]; EHW12_11050 [AZI61640.1]; EHW12_20615 [AZI65224.1]; EHW12_23035 [AZI63714.1]; EHW12_20620 [AZI63290.1]; EHW12_21145 [AZI63381.1]; EHW12_04245 [AZI60420.1]; EHW12_06350 [AZI60789.1]; EHW12_20850 [AZI63329.1]
GHnc+CBM50 (1): EHW12_14305 [AZI62213.1]
GT1 (1): EHW12_04990 [AZI60548.1]
GT2 (16): EHW12_01240 [AZI59889.1]; EHW12_09035 [AZI61281.1]; EHW12_04745 [AZI60510.1]; EHW12_09150 [AZI61303.1]; EHW12_01255 [AZI59892.1]; EHW12_10630 [AZI61570.1]; EHW12_08935 (MftF) [AZI61263.1]; EHW12_08980 [AZI61272.1]; EHW12_01195 [AZI59882.1]; EHW12_01225 [AZI64968.1]; EHW12_06465 [AZI60810.1]; EHW12_11905 [AZI61789.1]; EHW12_09045 [AZI61283.1]; EHW12_06370 [AZI60793.1]; EHW12_01020 [AZI59851.1]; EHW12_18210 [AZI62880.1]
GT4 (16): EHW12_14090 [AZI62177.1]; EHW12_06455 [AZI60808.1]; EHW12_08415 [AZI65065.1]; EHW12_21285 [AZI63403.1]; EHW12_07805 [AZI61058.1]; EHW12_06390 [AZI60797.1]; EHW12_06470 [AZI60811.1]; EHW12_17295 [AZI62723.1]; EHW12_06400 [AZI60798.1]; EHW12_21305 (fragment) [AZI65241.1]; EHW12_05240 [AZI60591.1]; EHW12_32970 [AZI65887.1]; EHW12_07980 (MshA) [AZI65063.1]; EHW12_20660 (GlgA) [AZI63296.1]; EHW12_21295 [AZI63404.1]; EHW12_11490 [AZI61716.1]
GT20 (2): EHW12_04580 [AZI60482.1]; EHW12_06255 [AZI60771.1]
GT26 (1): EHW12_06475 [AZI60812.1]
GT28 (1): EHW12_17130 (MurG) [AZI62693.1]
GT35 (1): EHW12_19225 [AZI63056.1]
GT39 (1): EHW12_21710 [AZI65245.1]
GT51 (4): EHW12_29085 [AZI64795.1]; EHW12_29380 [AZI64850.1]; EHW12_12170 [AZI61838.1]; EHW12_02390 [AZI64984.1]
GT53 (3): EHW12_16640 [AZI65167.1]; EHW12_01090 [AZI59865.1]; EHW12_01095 [AZI64964.1]
GT81 (1): EHW12_20685 [AZI63301.1]
GT85 (1): EHW12_01130 [AZI64966.1]
GT87 (3): EHW12_01930 [AZI60002.1]; EHW12_08775 [AZI61232.1]; EHW12_14585 [AZI62264.1]
GT89 (1): EHW12_01035 [AZI59854.1]
GT119 (3): EHW12_17135 (FtsW) [AZI62694.1]; EHW12_23710 (FtsW) [AZI65268.1]; EHW12_00175 [AZI59697.1]
GTnc (1): EHW12_06165 [AZI60754.1]
CE1 (4): EHW12_01045 [AZI59856.1]; EHW12_01040 [AZI59855.1]; EHW12_26810 [AZI65309.1]; EHW12_17835 [AZI65188.1]
CE4 (1): EHW12_23660 (PuuE) [AZI63831.1]
CE9 (2): EHW12_19590 [AZI63122.1]; EHW12_04495 [AZI60466.1]
CE14 (2): EHW12_20800 (MshB) [AZI63321.1]; EHW12_21130 (McA) [AZI65235.1]
CBM48+GH13 (4): EHW12_19235 (GlgB) [AZI63058.1]; EHW12_16895 (GlgX) [AZI62652.1]; EHW12_16985 (TreZ) [AZI62668.1]; EHW12_11445 (GlgX) [AZI61707.1]
CBM50 (3): EHW12_19840 [AZI63163.1]; EHW12_06015 [AZI65039.1]; EHW12_32560 [AZI65822.1]